One subsystem of Chlorella Ohadii GEM (fayazsoleymani/c_ohadii_GEM), a genome-scale metabolic model of Chlorella ohadii: 3 reactions and 3 genes.

- 5'-phosphoribosyl-4-(N-succinocarboxamide)-5-aminoimidazole → 5-amino-1-(5-phospho-D-ribosyl)imidazole-4-carboxamide + fumarate in the chloroplast. 5'-phosphoribosyl-4-(N-succinocarboxamide)-5-aminoimidazole lyase;SAICAR lyase;adenylosuccinate lyase (EC 4.3.2.2), encoded by KAI7842282.1.
- L-aspartate + 5-amino-1-(5-phospho-D-ribosyl)imidazole-4-carboxylate + ATP → phosphate + H+ + ADP + 5'-phosphoribosyl-4-(N-succinocarboxamide)-5-aminoimidazole in the cytoplasm. phosphoribosylaminoimidazole-succinocarboxamide synthase;phosphoribosylamidoimidazole-succinocarboxamide synthetase (EC 6.3.2.6), encoded by KAI7837262.1.
- 5-formamido-1-(5-phospho-D-ribosyl)-imidazole-4-carboxamide → H2O + IMP in the mitochondrion. inosine monophosphate cyclohydrolase;IMP cyclohydrolase (EC 3.5.4.10), encoded by KAI7839570.1.

Subsystem: inosine-5'-phosphate biosynthesis III